Pathway: Lysine biosynthesis - Spirosoma oryzicola
KEGG pathway soq00300
Organism: Spirosoma oryzicola (Prokaryotes > Bacteria > Bacteroidota > Spirosoma)
Projected from a reference pathway through KEGG orthologs, so not all of it need apply to this organism.
Class: Metabolism > Amino acid metabolism

Lysine biosynthesis, DAP aminotransferase pathway, aspartate => lysine (module M00527, complete in this genome)
(1) L-Aspartate => 4-Phospho-L-aspartate. ATP + L-Aspartate <=> ADP + 4-Phospho-L-aspartate (R00480, EC 2.7.2.4). Catalysed by aspartate kinase: LQ777_00580, LQ777_22845; bifunctional aspartokinase / homoserine dehydrogenase 1: thrA (LQ777_03600).
(2) 4-Phospho-L-aspartate => L-Aspartate 4-semialdehyde. L-Aspartate 4-semialdehyde + Orthophosphate + NADP+ <=> 4-Phospho-L-aspartate + NADPH + H+ (R02291, EC 1.2.1.11). Catalysed by aspartate-semialdehyde dehydrogenase: LQ777_01060.
(3) L-Aspartate 4-semialdehyde => (2S,4S)-4-Hydroxy-2,3,4,5-tetrahydrodipicolinate. L-Aspartate 4-semialdehyde + Pyruvate <=> (2S,4S)-4-Hydroxy-2,3,4,5-tetrahydrodipicolinate + H2O (R10147, EC 4.3.3.7). Catalysed by 4-hydroxy-tetrahydrodipicolinate synthase: dapA (LQ777_15815), LQ777_24305.
(4) (2S,4S)-4-Hydroxy-2,3,4,5-tetrahydrodipicolinate => 2,3,4,5-Tetrahydrodipicolinate. 2,3,4,5-Tetrahydrodipicolinate + NAD+ + H2O <=> (2S,4S)-4-Hydroxy-2,3,4,5-tetrahydrodipicolinate + NADH + H+ (R04198, EC 1.17.1.8). Catalysed by 4-hydroxy-tetrahydrodipicolinate reductase: dapB (LQ777_05810). Alternatively: 2,3,4,5-Tetrahydrodipicolinate + NADP+ + H2O <=> (2S,4S)-4-Hydroxy-2,3,4,5-tetrahydrodipicolinate + NADPH + H+ (R04199, EC 1.17.1.8). Catalysed by 4-hydroxy-tetrahydrodipicolinate reductase: dapB.
(5) 2,3,4,5-Tetrahydrodipicolinate <=> LL-2,6-Diaminoheptanedioate. LL-2,6-Diaminoheptanedioate + 2-Oxoglutarate <=> 2,3,4,5-Tetrahydrodipicolinate + L-Glutamate + H2O (R07613, EC 2.6.1.83). Catalysed by LL-diaminopimelate aminotransferase: LQ777_04320.
(6) LL-2,6-Diaminoheptanedioate <=> meso-2,6-Diaminoheptanedioate (R02735, EC 5.1.1.7). Catalysed by diaminopimelate epimerase: dapF (LQ777_12830).
(7) meso-2,6-Diaminoheptanedioate => L-Lysine. meso-2,6-Diaminoheptanedioate <=> L-Lysine + CO2 (R00451, EC 4.1.1.20). Catalysed by diaminopimelate decarboxylase: lysA (LQ777_19245).

Lysine biosynthesis, succinyl-DAP pathway, aspartate => lysine (module M00016, partly present)
(1) L-Aspartate => 4-Phospho-L-aspartate. Reaction R00480 (LQ777_00580, LQ777_22845, thrA), as in step 1 of module M00527.
(2) 4-Phospho-L-aspartate => L-Aspartate 4-semialdehyde. Reaction R02291 (LQ777_01060), as in step 2 of module M00527.
(3) L-Aspartate 4-semialdehyde => (2S,4S)-4-Hydroxy-2,3,4,5-tetrahydrodipicolinate. Reaction R10147 (dapA, LQ777_24305), as in step 3 of module M00527.
(4) (2S,4S)-4-Hydroxy-2,3,4,5-tetrahydrodipicolinate => 2,3,4,5-Tetrahydrodipicolinate. Reaction R04198 (dapB), as in step 4 of module M00527. Alternatively: Reaction R04199 (dapB), as in step 4 of module M00527.
(5) 2,3,4,5-Tetrahydrodipicolinate => N-Succinyl-2-L-amino-6-oxoheptanedioate. Succinyl-CoA + 2,3,4,5-Tetrahydrodipicolinate + H2O <=> CoA + N-Succinyl-2-L-amino-6-oxoheptanedioate (R04365, EC 2.3.1.117). Catalysed by 2,3,4,5-tetrahydropyridine-2,6-dicarboxylate N-succinyltransferase: LQ777_12600.
(6) N-Succinyl-2-L-amino-6-oxoheptanedioate <=> N-Succinyl-LL-2,6-diaminoheptanedioate. N-Succinyl-LL-2,6-diaminoheptanedioate + 2-Oxoglutarate <=> N-Succinyl-2-L-amino-6-oxoheptanedioate + L-Glutamate (R04475, EC 2.6.1.17). Catalysed by acetylornithine/N-succinyldiaminopimelate aminotransferase: LQ777_05710.
(7) N-Succinyl-LL-2,6-diaminoheptanedioate => LL-2,6-Diaminoheptanedioate. Reaction R02734. No gene is listed for this step.
(8) LL-2,6-Diaminoheptanedioate <=> meso-2,6-Diaminoheptanedioate. Reaction R02735 (dapF), as in step 6 of module M00527.
(9) meso-2,6-Diaminoheptanedioate => L-Lysine. Reaction R00451 (lysA), as in step 7 of module M00527.

Further reactions
  meso-2,6-Diaminoheptanedioate => UDP-N-acetylmuramoyl-L-alanyl-gamma-D-glutamyl-meso-2,6-diaminopimelate. ATP + UDP-N-acetylmuramoyl-L-alanyl-D-glutamate + meso-2,6-Diaminoheptanedioate <=> ADP + Orthophosphate + UDP-N-acetylmuramoyl-L-alanyl-gamma-D-glutamyl-meso-2,6-diaminopimelate (R02788, EC 6.3.2.13). Catalysed by UDP-N-acetylmuramoyl-L-alanyl-D-glutamate--2,6-diaminopimelate ligase: LQ777_21880.
  UDP-N-acetylmuramoyl-L-alanyl-gamma-D-glutamyl-meso-2,6-diaminopimelate => UDP-N-acetylmuramoyl-L-alanyl-D-glutamyl-6-carboxy-L-lysyl-D-alanyl-D-alanine. ATP + UDP-N-acetylmuramoyl-L-alanyl-gamma-D-glutamyl-meso-2,6-diaminopimelate + D-Alanyl-D-alanine <=> ADP + Orthophosphate + UDP-N-acetylmuramoyl-L-alanyl-D-glutamyl-6-carboxy-L-lysyl-D-alanyl-D-alanine (R04617, EC 6.3.2.10). Catalysed by Alr-MurF fusion protein: LQ777_15995; UDP-N-acetylmuramoyl-tripeptide--D-alanyl-D-alanine ligase: LQ777_06915.
  L-Homoserine <=> L-Aspartate 4-semialdehyde. L-Homoserine + NAD+ <=> L-Aspartate 4-semialdehyde + NADH + H+ (R01773, EC 1.1.1.3). Catalysed by bifunctional aspartokinase / homoserine dehydrogenase 1: thrA.
  L-Homoserine <=> L-Aspartate 4-semialdehyde. L-Homoserine + NADP+ <=> L-Aspartate 4-semialdehyde + NADPH + H+ (R01775, EC 1.1.1.3). Catalysed by bifunctional aspartokinase / homoserine dehydrogenase 1: thrA.

Compounds on the reference map, across all species
Acetyl-CoA; 2-Oxoglutarate; L-Lysine; L-Aspartate; L-Homoserine; 2-Oxoadipate; L-Aspartate 4-semialdehyde; N6-(L-1,3-Dicarboxypropyl)-L-lysine; LL-2,6-Diaminoheptanedioate; meso-2,6-Diaminoheptanedioate; L-2-Aminoadipate; (R)-2-Hydroxybutane-1,2,4-tricarboxylate; 4-Phospho-L-aspartate; L-2-Amino-6-oxoheptanedioate; 2,3,4,5-Tetrahydrodipicolinate; (Z)-But-1-ene-1,2,4-tricarboxylate; L-2-Aminoadipate 6-semialdehyde; N6-Acetyl-LL-2,6-diaminoheptanedioate; N-Succinyl-LL-2,6-diaminoheptanedioate; N-Succinyl-2-L-amino-6-oxoheptanedioate; UDP-N-acetylmuramoyl-L-alanyl-gamma-D-glutamyl-meso-2,6-diaminopimelate; UDP-N-acetylmuramoyl-L-alanyl-D-glutamyl-6-carboxy-L-lysyl-D-alanyl-D-alanine; alpha-Aminoadipoyl-S-acyl enzyme; N-Acetyl-L-2-amino-6-oxopimelate; L-2-Aminoadipate adenylate; Homoisocitrate; L-Pyrrolysine; LysW-gamma-L-alpha-aminoadipate; LysW-gamma-L-alpha-aminoadipyl 6-phosphate; LysW-gamma-L-alpha-aminoadipate 6-semialdehyde; LysW-gamma-L-lysine; (2S,4S)-4-Hydroxy-2,3,4,5-tetrahydrodipicolinate; (2R,3R)-3-Methylornithine; (2R,3R)-3-Methylornithinyl-N6-lysine; (2R,3R)-3-Methylglutamyl-5-semialdehyde-N6-lysine

Modules complete in this genome
  Lysine biosynthesis, DAP aminotransferase pathway, aspartate => lysine (M00527)

Related pathways
  Glycolysis / Gluconeogenesis; Citrate cycle (TCA cycle); Alanine, aspartate and glutamate metabolism; Glycine, serine and threonine metabolism; Lysine degradation; Peptidoglycan biosynthesis; Pyruvate metabolism
